Protoheme biosynthesis in Pleomorphomonas diazotrophica

Class: Porphyrin-containing compound metabolism. Proteins placed by automatic annotation (unreviewed entries).

Sub-pathway: protoheme from protoporphyrin-IX
Step 1 of 1: protoporphyrin ferrochelatase (EC 4.98.1.1); coproporphyrin ferrochelatase (EC 4.99.1.9). Genes: hemH (CXZ10_10025, A0A1I4VVL3)
  heme b + 2 H(+) = protoporphyrin IX + Fe(2+) [RHEA:22584]
  Fe-coproporphyrin III + 2 H(+) = coproporphyrin III + Fe(2+) [RHEA:49572]
